Organism: Promineifilum breve (SeqCode). Proteins placed by automatic annotation (unreviewed entries).

Sub-pathway: L-seryl-tRNA(Sec) from L-serine and tRNA(Sec)
Step 1 of 1: serine--tRNA ligase (EC 6.1.1.11). Genes: serS (CFX0092_A0206, A0A170PDL1)
  tRNA(Ser) + L-serine + ATP = L-seryl-tRNA(Ser) + AMP + diphosphate + H(+) [RHEA:12292]
  tRNA(Sec) + L-serine + ATP = L-seryl-tRNA(Sec) + AMP + diphosphate + H(+) [RHEA:42580]

Sub-pathway: selenocysteinyl-tRNA(Sec) from L-seryl-tRNA(Sec) (bacterial route)
Step 1 of 1: L-seryl-tRNA(Sec) selenium transferase (EC 2.9.1.1). Genes: selA (CFX0092_B0166, A0A160T9I6)
  L-seryl-tRNA(Sec) + selenophosphate + H(+) = L-selenocysteinyl-tRNA(Sec) + phosphate [RHEA:22728]

Pathway: selenocysteinyl-tRNA(Sec) biosynthesis (aminoacyl-trna biosynthesis) in Promineifilum breve (SeqCode).
